Organism: Magnolia biondii
Source: MapMan bin assignment (PLAZA 5.0)

Genes assigned to this bin (1):
- MBI05_g20783_MAGBIO

MapMan bin: RNA processing > RNA modification > tRNA methylation > TRM8-TRM82 tRNA guanosine-methyltransferase complex > component TRM82
Identifier: 16.5.7.3.2
Parent bin: RNA processing > RNA modification > tRNA methylation > TRM8-TRM82 tRNA guanosine-methyltransferase complex
